EMBL GEMs Mitsuaria chitosanitabida NBRC 102408: Butanoate metabolism
Organism: Mitsuaria chitosanitabida NBRC 102408
3 reactions and 2 genes.
The model file names no subsystems; reactions are grouped by the subsystem or pathway that their identifiers have in BiGG, VMH, KEGG or MetaCyc, so a group may be only a fragment of its pathway.

1. Acetoin dehydrogenase, EC 1.1.1.303
   NAD+ + R Acetoin => H+ + NADH + Diacetyl  (cytosol)
   Genes: WP_067063784.1

2. Acetoin dehydrogenase
   NADP+ + R Acetoin => H+ + NADPH + Diacetyl  (cytosol)
   Genes: WP_067063784.1

3. HCO3 equilibration reaction, EC 4.2.1.1
   CO2 + H2O <=> H+ + Bicarbonate  (cytosol)
   Genes: WP_067065492.1 (can also be spontaneous)